Purine nucleoside salvage in Bacillus oleivorans

Class: Purine metabolism. Proteins placed by automatic annotation (unreviewed entries).

Member: purine-nucleoside phosphorylase (EC 2.4.2.1). Genes: SAMN05877753_104367 (A0A285CUS3)
  a purine 2'-deoxy-D-ribonucleoside + phosphate = a purine nucleobase + 2-deoxy-alpha-D-ribose 1-phosphate [RHEA:36431]
